L-isoleucine biosynthesis in Paraburkholderia aromaticivorans

Class: Amino-acid biosynthesis. Proteins placed by automatic annotation (unreviewed entries).

Sub-pathway: 2-oxobutanoate from L-threonine
Step 1 of 1: threonine ammonia-lyase (EC 4.3.1.19). Genes: ilvA (CJU94_03040, A0A248VEB5), ilvA (CJU94_14245, A0A248VJQ4)
  L-threonine = 2-oxobutanoate + NH4(+) [RHEA:22108]

Sub-pathway: L-isoleucine from 2-oxobutanoate
Step 1 of 4: acetolactate synthase (EC 2.2.1.6). Genes: ilvB (CJU94_01105, A0A248VCU7), ilvB (CJU94_18620, A0A248VLX0), CJU94_18615 (A0A248VNM4), ilvB (CJU94_24695, A0A248VV56)
  2 pyruvate + H(+) = (2S)-2-acetolactate + CO2 [RHEA:25249]
Step 2 of 4: ketol-acid reductoisomerase (NADP(+)) (EC 1.1.1.86); ketol-acid reductoisomerase [NAD(P)(+)] (EC 1.1.1.383). Genes: ilvC (CJU94_18610, A0A248VLV8)
  (2R)-2,3-dihydroxy-3-methylbutanoate + NADP(+) = (2S)-2-acetolactate + NADPH + H(+) [RHEA:22068]
  (2R,3R)-2,3-dihydroxy-3-methylpentanoate + NADP(+) = (S)-2-ethyl-2-hydroxy-3-oxobutanoate + NADPH + H(+) [RHEA:13493]
Step 3 of 4: dihydroxy-acid dehydratase (EC 4.2.1.9). Genes: ilvD (CJU94_25995, A0A248VSX5), ilvD (CJU94_30650, A0A248VTS4)
  (2R)-2,3-dihydroxy-3-methylbutanoate = 3-methyl-2-oxobutanoate + H2O [RHEA:24809]
  (2R,3R)-2,3-dihydroxy-3-methylpentanoate = (S)-3-methyl-2-oxopentanoate + H2O [RHEA:27694]
Step 3 of 4: dihydroxy-acid dehydratase (EC 4.2.1.9). Genes: ilvD (CJU94_01345, A0A248VD89)
  (2R,3R)-2,3-dihydroxy-3-methylpentanoate = (S)-3-methyl-2-oxopentanoate + H2O [RHEA:27694]
  (2R)-2,3-dihydroxy-3-methylbutanoate = 3-methyl-2-oxobutanoate + H2O [RHEA:24809]
Step 4 of 4: branched-chain-amino-acid transaminase (EC 2.6.1.42). Genes: ilvE (CJU94_08565, A0A248VGR4)
  L-valine + 2-oxoglutarate = 3-methyl-2-oxobutanoate + L-glutamate [RHEA:24813]
  L-leucine + 2-oxoglutarate = 4-methyl-2-oxopentanoate + L-glutamate [RHEA:18321]
  L-isoleucine + 2-oxoglutarate = (S)-3-methyl-2-oxopentanoate + L-glutamate [RHEA:24801]
